MapMan bin: Cellular respiration > oxidative phosphorylation > alternative NAD(P)H dehydrogenase activities > type-II NAD(P)H dehydrogenase activities
Species: Arabidopsis thaliana
Database: MapMan bin assignment (PLAZA 5.0)
Identifier: 2.4.2.1
Parent bin: Cellular respiration > oxidative phosphorylation > alternative NAD(P)H dehydrogenase activities
Child terms with annotated genes: Cellular respiration > oxidative phosphorylation > alternative NAD(P)H dehydrogenase activities > type-II NAD(P)H dehydrogenase activities > NAD(P)H dehydrogenase (NDA) (2); Cellular respiration > oxidative phosphorylation > alternative NAD(P)H dehydrogenase activities > type-II NAD(P)H dehydrogenase activities > NAD(P)H dehydrogenase (NDB) (4); Cellular respiration > oxidative phosphorylation > alternative NAD(P)H dehydrogenase activities > type-II NAD(P)H dehydrogenase activities > NAD(P)H dehydrogenase (NDC) (1)

Cellular respiration > oxidative phosphorylation > alternative NAD(P)H dehydrogenase activities > type-II NAD(P)H dehydrogenase activities > NAD(P)H dehydrogenase (NDA) (2):
- NDA2 (alternative NAD(P)H dehydrogenase 2)
- NDA1 (alternative NAD(P)H dehydrogenase 1)

Cellular respiration > oxidative phosphorylation > alternative NAD(P)H dehydrogenase activities > type-II NAD(P)H dehydrogenase activities > NAD(P)H dehydrogenase (NDB) (4):
- NDB2 (NAD(P)H dehydrogenase B2)
- NDB4 (NAD(P)H dehydrogenase B4)
- NDB3 (NAD(P)H dehydrogenase B3)
- NDB1 (NAD(P)H dehydrogenase B1)

Cellular respiration > oxidative phosphorylation > alternative NAD(P)H dehydrogenase activities > type-II NAD(P)H dehydrogenase activities > NAD(P)H dehydrogenase (NDC) (1):
- NDC1 (NAD(P)H dehydrogenase C1)
